# RNA processing > RNA 3'-end polyadenylation > Cleavage and Polyadenylation Specificity Factor (CPSF) complex > CPSF100/Ydh1 component

Organism: Cyanidioschyzon merolae
Source: MapMan bin assignment (Mercator4 X4, Ensembl Plants 39)

Genes assigned to this bin (1):
- CYME_CMQ077C (cleavage and polyadenylation specific factor 2, 100kD subunit)

Identifier: 16.2.3.2
Parent bin: RNA processing > RNA 3'-end polyadenylation > Cleavage and Polyadenylation Specificity Factor (CPSF) complex
